One subsystem of EMBL GEMs Streptococcus porci DSM 23759, a genome-scale metabolic model of Streptococcus porci DSM 23759: 3 reactions.
The model file names no subsystems; reactions are grouped by the subsystem or pathway that their identifiers have in BiGG, VMH, KEGG or MetaCyc, so a group may be only a fragment of its pathway.

reaction | equation | compartment | EC | gene rule | PMID
Menaquinone:FAD oxidoreductase | FADH2 + Menaquinone 8 -> FAD + Menaquinol 8 | cytosol | - | - | -
Quinon:iron(III) oxidoreductase | 2 Fe3+ [extracellular space] + Ubiquinol [cytosol] -> 2 Fe2+ [extracellular space] + 2 H+ [extracellular space] + Ubiquinone [cytosol] | several | - | - | -
NAD:FAD oxidoreductase | FADH2 + 2 NAD+ + Ferredoxin (reduced form 4:2) <-> FAD + 2 NADH + Ferredoxin (oxidized form 4:2) | cytosol | - | - | -

Subsystem: Energy Metabolism